A KEGG organism pathway
Organism: Acinetobacter lactucae (Prokaryotes > Bacteria > other Gammaproteobacteria > Acinetobacter)
The steps and any description are KEGG's general ones. This genome's genes are matched to them by orthology.

Reaction sequence 1
(1) L-Aspartate => 4-Phospho-L-aspartate. ATP + L-Aspartate <=> ADP + 4-Phospho-L-aspartate (R00480, EC 2.7.2.4). Catalysed by aspartate kinase: OTEC02_13205.
(2) 4-Phospho-L-aspartate => L-Aspartate 4-semialdehyde. L-Aspartate 4-semialdehyde + Orthophosphate + NADP+ <=> 4-Phospho-L-aspartate + NADPH + H+ (R02291, EC 1.2.1.11). Catalysed by aspartate-semialdehyde dehydrogenase: OTEC02_16615.
(3) L-Aspartate 4-semialdehyde => (2S,4S)-4-Hydroxy-2,3,4,5-tetrahydrodipicolinate. L-Aspartate 4-semialdehyde + Pyruvate <=> (2S,4S)-4-Hydroxy-2,3,4,5-tetrahydrodipicolinate + H2O (R10147, EC 4.3.3.7). Catalysed by 4-hydroxy-tetrahydrodipicolinate synthase: OTEC02_00310, OTEC02_14335, OTEC02_17690.
(4) (2S,4S)-4-Hydroxy-2,3,4,5-tetrahydrodipicolinate => 2,3,4,5-Tetrahydrodipicolinate. 2,3,4,5-Tetrahydrodipicolinate + NAD+ + H2O <=> (2S,4S)-4-Hydroxy-2,3,4,5-tetrahydrodipicolinate + NADH + H+ (R04198, EC 1.17.1.8). Catalysed by 4-hydroxy-tetrahydrodipicolinate reductase: OTEC02_00195. Alternatively: 2,3,4,5-Tetrahydrodipicolinate + NADP+ + H2O <=> (2S,4S)-4-Hydroxy-2,3,4,5-tetrahydrodipicolinate + NADPH + H+ (R04199, EC 1.17.1.8). Catalysed by 4-hydroxy-tetrahydrodipicolinate reductase: OTEC02_00195.
(5) 2,3,4,5-Tetrahydrodipicolinate => N-Succinyl-2-L-amino-6-oxoheptanedioate. Succinyl-CoA + 2,3,4,5-Tetrahydrodipicolinate + H2O <=> CoA + N-Succinyl-2-L-amino-6-oxoheptanedioate (R04365, EC 2.3.1.117). Catalysed by 2,3,4,5-tetrahydropyridine-2,6-dicarboxylate N-succinyltransferase: OTEC02_04690.
(6) N-Succinyl-2-L-amino-6-oxoheptanedioate <=> N-Succinyl-LL-2,6-diaminoheptanedioate. N-Succinyl-LL-2,6-diaminoheptanedioate + 2-Oxoglutarate <=> N-Succinyl-2-L-amino-6-oxoheptanedioate + L-Glutamate (R04475, EC 2.6.1.17). Catalysed by acetylornithine/N-succinyldiaminopimelate aminotransferase: OTEC02_07785; N-succinyldiaminopimelate aminotransferase: OTEC02_10780.
(7) N-Succinyl-LL-2,6-diaminoheptanedioate => LL-2,6-Diaminoheptanedioate. N-Succinyl-LL-2,6-diaminoheptanedioate + H2O <=> Succinate + LL-2,6-Diaminoheptanedioate (R02734, EC 3.5.1.18). Catalysed by succinyl-diaminopimelate desuccinylase: OTEC02_03390.
(8) LL-2,6-Diaminoheptanedioate <=> meso-2,6-Diaminoheptanedioate (R02735, EC 5.1.1.7). Catalysed by diaminopimelate epimerase: OTEC02_04415.
(9) meso-2,6-Diaminoheptanedioate => L-Lysine. meso-2,6-Diaminoheptanedioate <=> L-Lysine + CO2 (R00451, EC 4.1.1.20). Catalysed by diaminopimelate decarboxylase: OTEC02_04410.

Further reactions
meso-2,6-Diaminoheptanedioate => UDP-N-acetylmuramoyl-L-alanyl-gamma-D-glutamyl-meso-2,6-diaminopimelate. ATP + UDP-N-acetylmuramoyl-L-alanyl-D-glutamate + meso-2,6-Diaminoheptanedioate <=> ADP + Orthophosphate + UDP-N-acetylmuramoyl-L-alanyl-gamma-D-glutamyl-meso-2,6-diaminopimelate (R02788, EC 6.3.2.13). Catalysed by UDP-N-acetylmuramoyl-L-alanyl-D-glutamate--2,6-diaminopimelate ligase: OTEC02_01480.
UDP-N-acetylmuramoyl-L-alanyl-gamma-D-glutamyl-meso-2,6-diaminopimelate => UDP-N-acetylmuramoyl-L-alanyl-D-glutamyl-6-carboxy-L-lysyl-D-alanyl-D-alanine. ATP + UDP-N-acetylmuramoyl-L-alanyl-gamma-D-glutamyl-meso-2,6-diaminopimelate + D-Alanyl-D-alanine <=> ADP + Orthophosphate + UDP-N-acetylmuramoyl-L-alanyl-D-glutamyl-6-carboxy-L-lysyl-D-alanyl-D-alanine (R04617, EC 6.3.2.10). Catalysed by UDP-N-acetylmuramoyl-tripeptide--D-alanyl-D-alanine ligase: OTEC02_01485.
L-Homoserine <=> L-Aspartate 4-semialdehyde. L-Homoserine + NAD+ <=> L-Aspartate 4-semialdehyde + NADH + H+ (R01773, EC 1.1.1.3). Catalysed by homoserine dehydrogenase: OTEC02_09720, OTEC02_17570.
L-Homoserine <=> L-Aspartate 4-semialdehyde. L-Homoserine + NADP+ <=> L-Aspartate 4-semialdehyde + NADPH + H+ (R01775, EC 1.1.1.3). Catalysed by homoserine dehydrogenase: OTEC02_09720, OTEC02_17570.

This pathway is Lysine biosynthesis - Acinetobacter lactucae.
KEGG pathway alc00300
Class: Metabolism > Amino acid metabolism

Modules complete in this genome
Lysine biosynthesis, succinyl-DAP pathway, aspartate => lysine (M00016)
